NAD(+) biosynthesis in Aspergillus ellipticus CBS 707.79

Class: Cofactor biosynthesis. Proteins placed by automatic annotation (unreviewed entries).

Sub-pathway: NAD(+) from nicotinamide D-ribonucleotide
Step 1 of 1: nicotinamide-nucleotide adenylyltransferase (EC 2.7.7.1). Genes: BO71DRAFT_249082 (A0A319D8V7)
  beta-nicotinamide D-ribonucleotide + ATP + H(+) = diphosphate + NAD(+) [RHEA:21360]

Sub-pathway: nicotinate D-ribonucleotide from nicotinate
Step 1 of 1: nicotinate phosphoribosyltransferase (EC 6.3.4.21). Genes: BO71DRAFT_393838 (A0A319EGH2)
  5-phospho-alpha-D-ribose 1-diphosphate + nicotinate + ATP + H2O = nicotinate beta-D-ribonucleotide + ADP + phosphate + diphosphate [RHEA:36163]

Sub-pathway: quinolinate from L-kynurenine
Step 1 of 3: kynurenine 3-monooxygenase (EC 1.14.13.9). Genes: BNA4 (BO71DRAFT_371675, A0A319DKT1)
  L-kynurenine + NADPH + O2 + H(+) = 3-hydroxy-L-kynurenine + NADP(+) + H2O [RHEA:20545]
Step 2 of 3: kynureninase (EC 3.7.1.3). Genes: BNA5 (BO71DRAFT_342312, A0A319DPZ4)
  L-kynurenine + H2O = anthranilate + L-alanine + H(+) [RHEA:16813]
  3-hydroxy-L-kynurenine + H2O = 3-hydroxyanthranilate + L-alanine + H(+) [RHEA:25143]
Step 2 of 3: kynureninase (EC 3.7.1.3). Genes: BNA5 (BO71DRAFT_374544, A0A319DH63), BNA5 (BO71DRAFT_438922, A0A319DIA4)
  3-hydroxy-L-kynurenine + H2O = 3-hydroxyanthranilate + L-alanine + H(+) [RHEA:25143]
  L-kynurenine + H2O = anthranilate + L-alanine + H(+) [RHEA:16813]
Step 3 of 3: 3-hydroxyanthranilate 3,4-dioxygenase (EC 1.13.11.6). Genes: BNA1 (BO71DRAFT_324613, A0A319EUA7)
  3-hydroxyanthranilate + O2 = (2Z,4Z)-2-amino-3-carboxymuconate 6-semialdehyde [RHEA:17953]

Sub-pathway: nicotinate D-ribonucleotide from quinolinate
Step 1 of 1: nicotinate-nucleotide diphosphorylase (carboxylating) (EC 2.4.2.19). Genes: BO71DRAFT_474426 (A0A319DCY5)
  nicotinate beta-D-ribonucleotide + CO2 + diphosphate = quinolinate + 5-phospho-alpha-D-ribose 1-diphosphate + 2 H(+) [RHEA:12733]

Sub-pathway: deamido-NAD(+) from nicotinate D-ribonucleotide
Step 1 of 1: nicotinate-nucleotide adenylyltransferase (EC 2.7.7.18); nicotinamide-nucleotide adenylyltransferase (EC 2.7.7.1). Genes: BO71DRAFT_328537 (A0A319EQ39)
  nicotinate beta-D-ribonucleotide + ATP + H(+) = deamido-NAD(+) + diphosphate [RHEA:22860]
  beta-nicotinamide D-ribonucleotide + ATP + H(+) = diphosphate + NAD(+) [RHEA:21360]

Sub-pathway: NAD(+) from deamido-NAD(+) (L-Gln route)
Step 1 of 1: NAD(+) synthase (glutamine-hydrolyzing) (EC 6.3.5.1). Genes: BO71DRAFT_397370 (A0A319DFA1)
  deamido-NAD(+) + L-glutamine + ATP + H2O = L-glutamate + AMP + diphosphate + NAD(+) + H(+) [RHEA:24384]
